Fatty acid beta-oxidation in Rhizobium favelukesii

Class: Lipid metabolism. Proteins placed by automatic annotation (unreviewed entries).

Member: 3-hydroxyacyl-CoA dehydrogenase (EC 1.1.1.35). Genes: fadJ (LPU83_0707, W6R501), LPU83_pLPU83d_0242 (W6RS11)
  a (3S)-3-hydroxyacyl-CoA + NAD(+) = a 3-oxoacyl-CoA + NADH + H(+) [RHEA:22432]
